LPS O-antigen biosynthesis in Methyloprofundus sedimenti

Class: Bacterial outer membrane biogenesis. Proteins placed by automatic annotation (unreviewed entries).

Member: dTDP-4-dehydrorhamnose reductase (EC 1.1.1.133). Genes: AU255_01370 (A0A1V8M4W2)
  dTDP-beta-L-rhamnose + NADP(+) = dTDP-4-dehydro-beta-L-rhamnose + NADPH + H(+) [RHEA:21796]
Member: UDP-N-acetylglucosamine--undecaprenyl-phosphate N-acetylglucosaminephosphotransferase (EC 2.7.8.33). Genes: wecA (AU255_08615, A0A1V8M8S0)
  di-trans,octa-cis-undecaprenyl phosphate + UDP-N-acetyl-alpha-D-glucosamine = N-acetyl-alpha-D-glucosaminyl-di-trans,octa-cis-undecaprenyl diphosphate + UMP [RHEA:28090]
